Organism: Leucothrix arctica. Proteins placed by automatic annotation (unreviewed entries).

Sub-pathway: L-homoserine from L-aspartate
Step 1 of 3: aspartate kinase (EC 2.7.2.4). Genes: DKT75_18625 (A0A317C5Z6)
  L-aspartate + ATP = 4-phospho-L-aspartate + ADP [RHEA:23776]
Step 2 of 3: aspartate-semialdehyde dehydrogenase (EC 1.2.1.11). Genes: asd (DKT75_01705, A0A317CJZ1), asd (DKT75_00610, A0A317CLY8)
  L-aspartate 4-semialdehyde + phosphate + NADP(+) = 4-phospho-L-aspartate + NADPH + H(+) [RHEA:24284]
Step 3 of 3: homoserine dehydrogenase (EC 1.1.1.3). Genes: DKT75_11060 (A0A317CEX0)
  L-homoserine + NAD(+) = L-aspartate 4-semialdehyde + NADH + H(+) [RHEA:15757]
Step 3 of 3: homoserine dehydrogenase (EC 1.1.1.3). Genes: DKT75_01555 (A0A317CLL2)
  L-homoserine + NADP(+) = L-aspartate 4-semialdehyde + NADPH + H(+) [RHEA:15761]

Sub-pathway: O-succinyl-L-homoserine from L-homoserine
Step 1 of 1: homoserine O-succinyltransferase (EC 2.3.1.46). Genes: metAS (DKT75_06880, A0A317CFY1)
  L-homoserine + succinyl-CoA = O-succinyl-L-homoserine + CoA [RHEA:22008]

Sub-pathway: L-homocysteine from O-succinyl-L-homoserine
Step 1 of 1. Genes: metZ (DKT75_05115, A0A317CNU4)
  O-succinyl-L-homoserine + hydrogen sulfide = L-homocysteine + succinate [RHEA:27826]

Sub-pathway: L-methionine from L-homocysteine (MetH route)
Step 1 of 1: methionine synthase (EC 2.1.1.13). Genes: DKT75_07745 (A0A317CG13)
  (6S)-5-methyl-5,6,7,8-tetrahydrofolate + L-homocysteine = (6S)-5,6,7,8-tetrahydrofolate + L-methionine [RHEA:11172]

Pathway: L-methionine biosynthesis via de novo pathway (amino-acid biosynthesis) in Leucothrix arctica.
